RNA biosynthesis > RNA polymerase II-dependent transcription > RNA polymerase-II assembly and nuclear import > nuclear import factor (GPN1/QQT2)
Zoysia japonica ssp. nagirizaki, MapMan bin assignment (PLAZA 5.0)

Identifier: 15.3.1.3
Parent bin: RNA biosynthesis > RNA polymerase II-dependent transcription > RNA polymerase-II assembly and nuclear import

Genes assigned to this bin (1):
- Zjn_sc00003.1.g02480.1.sm.mkhc
